ecModel_batch_improved (Yeast-Species-GEMs, ec_Kluyveromyces_lactis_GEM): Reactions with no subsystem (part 13 of 19)
Organism: Kluyveromyces lactis
3572 reactions and 668 genes.

- H2O + lanosteryl palmitoleate -> H+ + palmitoleate + lanosterol in the lipid particle. lanosteryl ester hydrolase (16:1), lipid particle (EC 3.1.1.13), encoded by KLLA0_F15576g.
- lanosterol [lipid particle] -> lanosterol [endoplasmic reticulum membrane]. lanosterol transport, ER membrane-lipid particle (reversible), no gene assigned.
- lanosterol [endoplasmic reticulum membrane] -> lanosterol [lipid particle]. lanosterol transport, ER membrane-lipid particle, no gene assigned.
- lanosterol [endoplasmic reticulum membrane] -> lanosterol [cytoplasm]. lanosterol transport, cytoplasm-ER membrane (reversible), no gene assigned.
- lanosterol [cytoplasm] -> lanosterol [endoplasmic reticulum membrane]. lanosterol transport, cytoplasm-ER membrane, no gene assigned.
- lanosterol [cytoplasm] -> lanosterol [extracellular]. lanosterol transport (reversible), encoded by KLLA0_F21692g or Q6CS70_KLULA or Q6CVS9_KLULA.
- lanosterol [extracellular] -> lanosterol [cytoplasm]. lanosterol transport, encoded by KLLA0_F21692g or Q6CS70_KLULA or Q6CVS9_KLULA.
- H2O + lanosteryl oleate -> H+ + oleate + lanosterol in the lipid particle. lanosteryl ester hydrolase (18:1), lipid particle (EC 3.1.1.13), encoded by KLLA0_F15576g.
- H2O + zymosteryl palmitoleate -> H+ + zymosterol + palmitoleate in the lipid particle. zymosteryl ester hydrolase (16:1), lipid particle (EC 3.1.1.13), encoded by KLLA0_F15576g.
- H2O + zymosteryl oleate -> H+ + zymosterol + oleate in the lipid particle. zymosteryl ester hydrolase (18:1), lipid particle (EC 3.1.1.13), encoded by KLLA0_F15576g.
- H2O + zymosteryl palmitoleate -> H+ + zymosterol + palmitoleate in the cell envelope. zymosteryl ester hydrolase (16:1), cell envelope (EC 3.1.1.13), encoded by KLLA0_F15576g.
- H2O + zymosteryl oleate -> H+ + zymosterol + oleate in the cell envelope. zymosteryl ester hydrolase (18:1), cell envelope (EC 3.1.1.13), encoded by KLLA0_F15576g.
- (R)-mevalonate [extracellular] -> (R)-mevalonate [cytoplasm]. (R)-mevalonate transport, no gene assigned.
- (R)-mevalonate [cytoplasm] -> (R)-mevalonate [extracellular]. (R)-mevalonate transport (reversible), no gene assigned.
- (R,R)-2,3-butanediol [cytoplasm] -> (R,R)-2,3-butanediol [extracellular]. (R,R)-butanediol transport, no gene assigned.
- (R,R)-2,3-butanediol [extracellular] -> (R,R)-2,3-butanediol [cytoplasm]. (R,R)-butanediol transport (reversible), no gene assigned.
- 5-formyltetrahydrofolic acid [extracellular] -> 5-formyltetrahydrofolic acid [cytoplasm]. 5-formyltetrahydrofolic acid transport, no gene assigned.
- 5-formyltetrahydrofolic acid + ATP + H2O -> 10-formyl-THF + ADP + H+ + phosphate in the cytoplasm. 5-formyltetrahydrofolate:10-formyltetrahydrofolate isomerase, encoded by Q6CX89_KLULA.
- 5-formyltetrahydrofolic acid [cytoplasm] -> 5-formyltetrahydrofolic acid [extracellular]. 5-formyltetrahydrofolic acid transport (reversible), no gene assigned.
- choline [extracellular] + H+ [extracellular] -> choline [cytoplasm] + H+ [cytoplasm]. choline transport, encoded by Q6CT45_KLULA.
- choline [cytoplasm] -> choline [extracellular]. Protein PNS1 (pH nine-sensitive protein 1), encoded by PNS1. NOTES: added after new annotation (PR #142)
- choline [extracellular] -> choline [cytoplasm]. Protein PNS1 (pH nine-sensitive protein 1) (reversible), encoded by PNS1. NOTES: added after new annotation (PR #142)
- choline [cytoplasm] -> choline [cell envelope]. choline transport (reversible), encoded by Q6CT45_KLULA or PNS1.
- choline [cell envelope] -> choline [cytoplasm]. choline transport, encoded by Q6CT45_KLULA or PNS1.
- CMP [mitochondrion] + CTP [cytoplasm] + H+ [cytoplasm] -> CMP [cytoplasm] + CTP [mitochondrion] + H+ [mitochondrion]. CTP transport, encoded by Q6CM21_KLULA.
- CTP [mitochondrion] -> CTP [mitochondrial membrane]. CTP transport, mitochondrion-mitochondrial membrane, encoded by Q6CM21_KLULA.
- CTP [mitochondrial membrane] -> CTP [mitochondrion]. CTP transport, mitochondrion-mitochondrial membrane (reversible), encoded by Q6CM21_KLULA.
- CTP + phosphatidate -> diphosphate + H+ + CDP-diacylglycerol in the mitochondrion. CTP:phosphatidate cytidyltransferase (EC 2.7.7.41), encoded by Q6CUT5_KLULA. NOTES: added after new annotation (PR #142)
- diphosphate + H+ + CDP-diacylglycerol -> CTP + phosphatidate in the mitochondrion. CTP:phosphatidate cytidyltransferase (reversible) (EC 2.7.7.41), encoded by Q6CUT5_KLULA. NOTES: added after new annotation (PR #142)
- CMP [mitochondrion] + CTP [cytoplasm] + 2 H+ [cytoplasm] -> CMP [cytoplasm] + CTP [mitochondrion] + 2 H+ [mitochondrion]. CTP/CMP antiport, encoded by Q6CM21_KLULA.
- ergosterol [extracellular] -> ergosterol [cytoplasm]. ergosterol transport, encoded by KLLA0_F21692g or Q6CS70_KLULA or Q6CVS9_KLULA.
- ergosterol [cytoplasm] -> ergosterol [lipid particle]. ergosterol transport, no gene assigned.
- ergosterol [lipid particle] -> ergosterol [cytoplasm]. ergosterol transport (reversible), no gene assigned.
- ergosterol [cytoplasm] -> ergosterol [cell envelope]. ergosterol transport, encoded by KLLA0_F21692g or Q6CS70_KLULA or Q6CVS9_KLULA.
- ergosterol [cell envelope] -> ergosterol [cytoplasm]. ergosterol transport, encoded by KLLA0_F21692g or Q6CS70_KLULA or Q6CVS9_KLULA.
- ergosterol [cytoplasm] -> ergosterol [endoplasmic reticulum membrane]. ergosterol transport, cytoplasm-ER membrane, no gene assigned.
- ergosterol [endoplasmic reticulum membrane] -> ergosterol [cytoplasm]. ergosterol transport, cytoplasm-ER membrane (reversible), no gene assigned.
- ergosterol [cytoplasm] -> ergosterol [extracellular]. ergosterol transport (reversible), encoded by KLLA0_F21692g or Q6CS70_KLULA or Q6CVS9_KLULA.
- ergosterol [cytoplasm] -> ergosterol [endoplasmic reticulum]. ergosterol transport (reversible), no gene assigned.
- ergosterol [endoplasmic reticulum] -> ergosterol [cytoplasm]. ergosterol transport, no gene assigned.
- ergosterol [endoplasmic reticulum] -> ergosterol [endoplasmic reticulum membrane]. ergosterol transport, ER-ER membrane, no gene assigned.
- ergosterol [endoplasmic reticulum membrane] -> ergosterol [endoplasmic reticulum]. ergosterol transport, ER-ER membrane (reversible), no gene assigned.
- ethanolamine [extracellular] -> ethanolamine [cytoplasm]. ethanolamine transport, encoded by Q6CT45_KLULA.
- ethanolamine [cytoplasm] -> ethanolamine [extracellular]. ethanolamine transport (reversible), encoded by Q6CT45_KLULA.
- folate [extracellular] -> folate [cytoplasm]. folic acid transport, no gene assigned.
- folate [cytoplasm] -> folate [extracellular]. folic acid transport (reversible), no gene assigned.
- guanine [extracellular] + H+ [extracellular] -> guanine [cytoplasm] + H+ [cytoplasm]. guanine transport, encoded by KLLA0_C08283g or Q6CS04_KLULA.
- guanine [cytoplasm] -> guanine [mitochondrion]. guanine transport, no gene assigned.
- guanine [mitochondrion] -> guanine [cytoplasm]. guanine transport (reversible), no gene assigned.
- guanine [cytoplasm] + H+ [cytoplasm] -> guanine [extracellular] + H+ [extracellular]. guanine transport (reversible), encoded by KLLA0_C08283g or Q6CS04_KLULA.
- isopentenyl diphosphate [cytoplasm] -> isopentenyl diphosphate [mitochondrion]. isopentenyl diphosphate transport, no gene assigned.
- isopentenyl diphosphate [mitochondrion] -> isopentenyl diphosphate [cytoplasm]. isopentenyl diphosphate transport (reversible), no gene assigned.
- H+ [extracellular] + L-arginine [extracellular] -> H+ [cytoplasm] + L-arginine [cytoplasm]. L-arganine transport, encoded by Q6CUT7_KLULA or KLLA0_C01606g or Q6CW55_KLULA or KLLA0_C02343g or Q6CX68_KLULA or KLLA0_A06886g or Q6CX27_KLULA or KLLA0_F01012g.
- H+ [vacuole] + L-arginine [cytoplasm] -> H+ [cytoplasm] + L-arginine [vacuole]. L-arganine transport, encoded by Q6CUM5_KLULA.
- L-arginine [vacuole] -> L-arginine [cytoplasm]. Probable vacuolar amino acid transporter YPQ3 (PQ-loop repeat-containing protein 3) (Protein RTC2) (Restriction of telomere capping protein 2), encoded by Q6CUM5_KLULA or Q6CMA9_KLULA. NOTES: added after new annotation (PR #142)
- H+ [cytoplasm] + L-arginine [cytoplasm] -> H+ [mitochondrion] + L-arginine [mitochondrion]. arginine transport, encoded by Q6CUM5_KLULA.
- H+ [cytoplasm] + L-arginine [cytoplasm] -> H+ [extracellular] + L-arginine [extracellular]. L-arganine transport (reversible), encoded by Q6CUT7_KLULA or KLLA0_C01606g or Q6CW55_KLULA or KLLA0_C02343g or Q6CX68_KLULA or KLLA0_A06886g or Q6CX27_KLULA or KLLA0_F01012g.
- L-arginine [cytoplasm] -> L-arginine [vacuole]. Probable vacuolar amino acid transporter YPQ3 (PQ-loop repeat-containing protein 3) (Protein RTC2) (Restriction of telomere capping protein 2) (reversible), encoded by Q6CUM5_KLULA or Q6CMA9_KLULA. NOTES: added after new annotation (PR #142)
- ATP + L-arginine -> ADP + H+ + N(omega)-phospho-L-arginine in the cytoplasm. ATP:L-arginine Nomega-phosphotransferase (reversible) (EC 2.7.3.3), no gene assigned. NOTES: added after the Biolog update (PR #149); rhea:22940;N(omega)-phospho-L-arginine_P Source
- ADP + H+ + N(omega)-phospho-L-arginine -> ATP + L-arginine in the cytoplasm. ATP:L-arginine Nomega-phosphotransferase (EC 2.7.3.3), no gene assigned. NOTES: added after the Biolog update (PR #149); rhea:22940;N(omega)-phospho-L-arginine_P Source
- H+ [cytoplasm] + N(omega)-phospho-L-arginine [cytoplasm] -> H+ [extracellular] + N(omega)-phospho-L-arginine [extracellular]. L-arginine phosphate transport in/out via proton symport (reversible), no gene assigned. NOTES: added after the Biolog update (PR #149); seed:rxn05502;N(omega)-phospho-L-arginine_P Source
- H+ [extracellular] + N(omega)-phospho-L-arginine [extracellular] -> H+ [cytoplasm] + N(omega)-phospho-L-arginine [cytoplasm]. L-arginine phosphate transport in/out via proton symport, no gene assigned. NOTES: added after the Biolog update (PR #149); seed:rxn05502;N(omega)-phospho-L-arginine_P Source
- H+ [extracellular] + L-asparagine [extracellular] -> H+ [cytoplasm] + L-asparagine [cytoplasm]. L-asparagine transport, encoded by KLLA0_C01606g or Q6CW55_KLULA or Q6CX68_KLULA or KLLA0_A06886g or Q6CX27_KLULA or F2Z615_KLULA or KLLA0_F01012g.
- H+ [vacuole] + L-asparagine [cytoplasm] -> H+ [cytoplasm] + L-asparagine [vacuole]. L-asparagine transport, encoded by Q6CRE1_KLULA.
- L-asparagine [cytoplasm] -> L-asparagine [mitochondrion]. asparagine transport, encoded by KLLA0_C01606g or Q6CW55_KLULA or Q6CX68_KLULA or KLLA0_A06886g or Q6CX27_KLULA or KLLA0_F01012g.
- H+ [cytoplasm] + L-asparagine [cytoplasm] -> H+ [extracellular] + L-asparagine [extracellular]. L-asparagine transport (reversible), encoded by KLLA0_C01606g or Q6CW55_KLULA or Q6CX68_KLULA or KLLA0_A06886g or Q6CX27_KLULA or F2Z615_KLULA or KLLA0_F01012g.
- H+ [vacuole] + L-aspartate [vacuole] -> H+ [cytoplasm] + L-aspartate [cytoplasm]. L-aspartate transport, encoded by Q6CP78_KLULA.
- H+ [vacuole] + L-glutamate [vacuole] -> H+ [cytoplasm] + L-glutamate [cytoplasm]. L-glutamate transport, encoded by Q6CP78_KLULA.
- H+ [vacuole] + L-histidine [cytoplasm] -> H+ [cytoplasm] + L-histidine [vacuole]. L-histidine transport, vacuolar, encoded by Q6CK43_KLULA or Q6CUM5_KLULA or KLLA0_D19941g or KLLA0_E09879g.
- L-histidine [vacuole] -> L-histidine [cytoplasm]. Probable vacuolar amino acid transporter YPQ3 (PQ-loop repeat-containing protein 3) (Protein RTC2) (Restriction of telomere capping protein 2), encoded by Q6CUM5_KLULA or Q6CMA9_KLULA. NOTES: added after new annotation (PR #142)
- L-histidine [cytoplasm] -> L-histidine [mitochondrion]. L-histidine transport, mitochondrial, encoded by Q6CUM5_KLULA.
- H+ [cytoplasm] + L-histidine [cytoplasm] -> H+ [extracellular] + L-histidine [extracellular]. L-histidine transport (reversible), encoded by KLLA0_C01606g or Q6CW55_KLULA or Q6CX68_KLULA or KLLA0_A06886g or Q6CX27_KLULA or KLLA0_F01012g.
- H+ [extracellular] + L-histidine [extracellular] -> H+ [cytoplasm] + L-histidine [cytoplasm]. L-histidine transport, encoded by KLLA0_C01606g or Q6CW55_KLULA or Q6CX68_KLULA or KLLA0_A06886g or Q6CX27_KLULA or KLLA0_F01012g.
- L-histidine [cytoplasm] -> L-histidine [vacuole]. Probable vacuolar amino acid transporter YPQ3 (PQ-loop repeat-containing protein 3) (Protein RTC2) (Restriction of telomere capping protein 2) (reversible), encoded by Q6CUM5_KLULA or Q6CMA9_KLULA. NOTES: added after new annotation (PR #142)
- H+ [vacuole] + L-leucine [cytoplasm] -> H+ [cytoplasm] + L-leucine [vacuole]. L-leucine transport, vacuoluar, encoded by Q6CRE1_KLULA.
- H+ [extracellular] + L-leucine [extracellular] -> H+ [cytoplasm] + L-leucine [cytoplasm]. L-leucine transport, encoded by KLLA0_C01606g or Q6CW55_KLULA or Q6CX68_KLULA or KLLA0_A06886g or Q6CX27_KLULA or KLLA0_F01012g.
- H+ [cytoplasm] + L-leucine [cytoplasm] -> H+ [extracellular] + L-leucine [extracellular]. L-leucine transport (reversible), encoded by KLLA0_C01606g or Q6CW55_KLULA or Q6CX68_KLULA or KLLA0_A06886g or Q6CX27_KLULA or KLLA0_F01012g.
- H+ [vacuole] + L-lysine [cytoplasm] -> H+ [cytoplasm] + L-lysine [vacuole]. L-lysine transport, encoded by Q6CK43_KLULA or Q6CUM5_KLULA or KLLA0_D19941g or KLLA0_E09879g.
- L-lysine [vacuole] -> L-lysine [cytoplasm]. Probable vacuolar amino acid transporter YPQ3 (PQ-loop repeat-containing protein 3) (Protein RTC2) (Restriction of telomere capping protein 2), encoded by Q6CUM5_KLULA or Q6CMA9_KLULA. NOTES: added after new annotation (PR #142)
- L-lysine [cytoplasm] -> L-lysine [mitochondrion]. lysine transport, encoded by Q6CUM5_KLULA.
- H+ [cytoplasm] + L-lysine [cytoplasm] -> H+ [extracellular] + L-lysine [extracellular]. L-lysine transport (reversible), encoded by Q6CUT7_KLULA or KLLA0_C01606g or Q6CW55_KLULA or KLLA0_C02343g or Q6CX68_KLULA or KLLA0_A06886g or Q6CX27_KLULA or KLLA0_F01012g.
- H+ [extracellular] + L-lysine [extracellular] -> H+ [cytoplasm] + L-lysine [cytoplasm]. L-lysine transport, encoded by Q6CUT7_KLULA or KLLA0_C01606g or Q6CW55_KLULA or KLLA0_C02343g or Q6CX68_KLULA or KLLA0_A06886g or Q6CX27_KLULA or KLLA0_F01012g.
- L-lysine [cytoplasm] -> L-lysine [vacuole]. Probable vacuolar amino acid transporter YPQ3 (PQ-loop repeat-containing protein 3) (Protein RTC2) (Restriction of telomere capping protein 2) (reversible), encoded by Q6CUM5_KLULA or Q6CMA9_KLULA. NOTES: added after new annotation (PR #142)
- H+ [extracellular] + L-phenylalanine [extracellular] -> H+ [cytoplasm] + L-phenylalanine [cytoplasm]. L-phenylalanine transport, encoded by KLLA0_C01606g or Q6CW55_KLULA or Q6CX68_KLULA or KLLA0_A06886g or Q6CX27_KLULA or KLLA0_F01012g.
- L-phenylalanine [cytoplasm] -> L-phenylalanine [mitochondrion]. phenylalanine transport, no gene assigned.
- H+ [cytoplasm] + L-phenylalanine [cytoplasm] -> H+ [extracellular] + L-phenylalanine [extracellular]. L-phenylalanine transport (reversible), encoded by KLLA0_C01606g or Q6CW55_KLULA or Q6CX68_KLULA or KLLA0_A06886g or Q6CX27_KLULA or KLLA0_F01012g.
- H+ [extracellular] + L-proline [extracellular] -> H+ [cytoplasm] + L-proline [cytoplasm]. L-proline transport, encoded by KLLA0_B14685g or Q6CIW6_KLULA or KLLA0_C01606g or Q6CW55_KLULA or Q6CX68_KLULA or KLLA0_A06886g or Q6CX27_KLULA or KLLA0_F01012g.
- L-proline [cytoplasm] -> L-proline [mitochondrion]. L-proline transport, no gene assigned.
- ATP + L-proline + tRNA(Pro) -> AMP + diphosphate + Pro-tRNA(Pro) in the mitochondrion. L-proline:tRNA(Pro) ligase (AMP-forming) (EC 6.1.1.15), encoded by Q6CMJ2_KLULA. NOTES: added after new annotation (PR #142)
- L-proline [mitochondrion] -> L-proline [cytoplasm]. L-proline transport (reversible), no gene assigned.
- H+ [cytoplasm] + L-proline [cytoplasm] -> H+ [extracellular] + L-proline [extracellular]. L-proline transport (reversible), encoded by KLLA0_B14685g or Q6CIW6_KLULA or KLLA0_C01606g or Q6CW55_KLULA or Q6CX68_KLULA or KLLA0_A06886g or Q6CX27_KLULA or KLLA0_F01012g.
- H+ [extracellular] + L-serine [extracellular] -> H+ [cytoplasm] + L-serine [cytoplasm]. L-serine transport, encoded by Q6CKB8_KLULA or KLLA0_C01606g or Q6CW55_KLULA or Q6CX68_KLULA or KLLA0_A06886g or Q6CIF4_KLULA or Q6CX27_KLULA or F2Z615_KLULA or KLLA0_F01012g.
- L-serine [cytoplasm] -> L-serine [endoplasmic reticulum]. L-serine transport, encoded by KLLA0_C01606g or Q6CW55_KLULA or Q6CX68_KLULA or KLLA0_A06886g or Q6CX27_KLULA or KLLA0_F01012g.
- L-serine [endoplasmic reticulum] -> L-serine [cytoplasm]. L-serine transport (reversible), encoded by KLLA0_C01606g or Q6CW55_KLULA or Q6CX68_KLULA or KLLA0_A06886g or Q6CX27_KLULA or KLLA0_F01012g.
- L-serine [cytoplasm] -> L-serine [mitochondrion]. serine transport, encoded by KLLA0_C01606g or Q6CW55_KLULA or Q6CX68_KLULA or KLLA0_A06886g or Q6CX27_KLULA or KLLA0_F01012g.
- L-serine [mitochondrion] -> L-serine [cytoplasm]. serine transport (reversible), encoded by KLLA0_C01606g or Q6CW55_KLULA or Q6CX68_KLULA or KLLA0_A06886g or Q6CX27_KLULA or KLLA0_F01012g.
- L-serine [cytoplasm] -> L-serine [endoplasmic reticulum membrane]. L-serine transport, cytoplasm-ER membrane, encoded by KLLA0_C01606g or Q6CW55_KLULA or Q6CX68_KLULA or KLLA0_A06886g or Q6CX27_KLULA or KLLA0_F01012g.
- L-serine [endoplasmic reticulum membrane] -> L-serine [cytoplasm]. L-serine transport, cytoplasm-ER membrane (reversible), encoded by KLLA0_C01606g or Q6CW55_KLULA or Q6CX68_KLULA or KLLA0_A06886g or Q6CX27_KLULA or KLLA0_F01012g.
- H+ [cytoplasm] + L-serine [cytoplasm] -> H+ [extracellular] + L-serine [extracellular]. L-serine transport (reversible), encoded by Q6CKB8_KLULA or KLLA0_C01606g or Q6CW55_KLULA or Q6CX68_KLULA or KLLA0_A06886g or Q6CIF4_KLULA or Q6CX27_KLULA or F2Z615_KLULA or KLLA0_F01012g.
- H+ [extracellular] + L-threonine [extracellular] -> H+ [cytoplasm] + L-threonine [cytoplasm]. L-threonine transport, encoded by KLLA0_C01606g or Q6CW55_KLULA or Q6CX68_KLULA or KLLA0_A06886g or Q6CX27_KLULA or KLLA0_F01012g.
- L-threonine [cytoplasm] -> L-threonine [mitochondrion]. threonine transport, encoded by KLLA0_C01606g or Q6CW55_KLULA or Q6CX68_KLULA or KLLA0_A06886g or Q6CX27_KLULA or KLLA0_F01012g.
- L-threonine [cytoplasm] -> L-threonine [vacuole]. L-threonine transport, vacuoluar, no gene assigned. NOTES: added after the Biolog update (PR #149); L-threonine_N Source
- L-threonine [vacuole] -> L-threonine [cytoplasm]. L-threonine transport, vacuoluar (reversible), no gene assigned. NOTES: added after the Biolog update (PR #149); L-threonine_N Source
- H+ [cytoplasm] + L-threonine [cytoplasm] -> H+ [extracellular] + L-threonine [extracellular]. L-threonine transport (reversible), encoded by KLLA0_C01606g or Q6CW55_KLULA or Q6CX68_KLULA or KLLA0_A06886g or Q6CX27_KLULA or KLLA0_F01012g.
- H+ [vacuole] + L-tyrosine [cytoplasm] -> H+ [cytoplasm] + L-tyrosine [vacuole]. L-tyrosine transport, encoded by Q6CRE1_KLULA.
- H+ [extracellular] + L-tyrosine [extracellular] -> H+ [cytoplasm] + L-tyrosine [cytoplasm]. L-tyrosine transport, encoded by KLLA0_C01606g or Q6CW55_KLULA or Q6CX68_KLULA or KLLA0_A06886g or Q6CX27_KLULA or KLLA0_F01012g.
- L-tyrosine [cytoplasm] -> L-tyrosine [mitochondrion]. tyrosine transport, no gene assigned.
- L-tyrosine [cytoplasm] -> L-tyrosine [peroxisome]. tyrosine transport, no gene assigned.
- L-tyrosine [peroxisome] -> L-tyrosine [cytoplasm]. tyrosine transport (reversible), no gene assigned.
- H+ [cytoplasm] + L-tyrosine [cytoplasm] -> H+ [extracellular] + L-tyrosine [extracellular]. L-tyrosine transport (reversible), encoded by KLLA0_C01606g or Q6CW55_KLULA or Q6CX68_KLULA or KLLA0_A06886g or Q6CX27_KLULA or KLLA0_F01012g.
- H+ [extracellular] + L-valine [extracellular] -> H+ [cytoplasm] + L-valine [cytoplasm]. L-valine transport, encoded by KLLA0_C01606g or Q6CW55_KLULA or Q6CX68_KLULA or KLLA0_A06886g or Q6CX27_KLULA or KLLA0_F01012g.
- L-valine [cytoplasm] -> L-valine [mitochondrion]. valine transport, no gene assigned.
- L-valine [mitochondrion] -> L-valine [cytoplasm]. valine transport (reversible), no gene assigned.
- H+ [cytoplasm] + L-valine [cytoplasm] -> H+ [extracellular] + L-valine [extracellular]. L-valine transport (reversible), encoded by KLLA0_C01606g or Q6CW55_KLULA or Q6CX68_KLULA or KLLA0_A06886g or Q6CX27_KLULA or KLLA0_F01012g.
- nicotinate [extracellular] -> nicotinate [cytoplasm]. nicotinate transport, encoded by KLLA0_C19019g or Q6CXC6_KLULA.
- H+ [cytoplasm] + nicotinate [cytoplasm] -> H+ [mitochondrion] + nicotinate [mitochondrion]. nicotinate transport, no gene assigned. NOTES: added after Gapfilling (PR #185); MNXR101858
- H+ [mitochondrion] + nicotinate [mitochondrion] -> H+ [cytoplasm] + nicotinate [cytoplasm]. nicotinate transport (reversible), no gene assigned. NOTES: added after Gapfilling (PR #185); MNXR101858
- nicotinate [cytoplasm] -> nicotinate [extracellular]. nicotinate transport (reversible), encoded by KLLA0_C19019g or Q6CXC6_KLULA.
- stearate [cytoplasm] -> stearate [peroxisome]. octadecanoate (n-C18:0) transport, encoded by Q6CWP3_KLULA and Q6CKD6_KLULA.
- stearate [peroxisome] -> stearate [cytoplasm]. octadecanoate (n-C18:0) transport (reversible), encoded by Q6CWP3_KLULA and Q6CKD6_KLULA.
- stearate -> 0.283475 fatty acid backbone + 0.284483 C18:0 chain in the cytoplasm. stearate [cytoplasm] SLIME rxn, no gene assigned. NOTES: pseudo-reaction part of the SLIMEr formalism (PR #112); units in mg/gDWh
- stearate [cytoplasm] -> stearate [endoplasmic reticulum membrane]. stearate transport, cytoplasm-ER membrane, no gene assigned.
- stearate [endoplasmic reticulum membrane] -> stearate [cytoplasm]. stearate transport, cytoplasm-ER membrane (reversible), no gene assigned.
- stearate [cytoplasm] -> stearate [lipid particle]. octadecanoate (n-C18:0) transport, cytoplasm-lipid particle, no gene assigned.
- stearate [lipid particle] -> stearate [cytoplasm]. octadecanoate (n-C18:0) transport, cytoplasm-lipid particle (reversible), no gene assigned.
- stearate [cytoplasm] -> stearate [extracellular]. octadecanoate (n-C18:0) transport (reversible), no gene assigned.
- stearate [extracellular] -> stearate [cytoplasm]. octadecanoate (n-C18:0) transport, no gene assigned.
- stearate [cytoplasm] -> stearate [cell envelope]. stearate transport, cell envelope-cytoplasm (reversible), no gene assigned.
- stearate [cell envelope] -> stearate [cytoplasm]. stearate transport, cell envelope-cytoplasm, no gene assigned.
- stearate [cytoplasm] -> stearate [mitochondrial membrane]. stearate transport, mitochondrial membrane-cytoplasm (reversible), no gene assigned.
- stearate [mitochondrial membrane] -> stearate [cytoplasm]. stearate transport, mitochondrial membrane-cytoplasm, no gene assigned.
- (R)-pantothenate [extracellular] + H+ [extracellular] -> (R)-pantothenate [cytoplasm] + H+ [cytoplasm]. pantothenate transport, encoded by Q6CXR3_KLULA.
- (R)-pantothenate [cytoplasm] + H+ [cytoplasm] -> (R)-pantothenate [extracellular] + H+ [extracellular]. pantothenate transport (reversible), encoded by Q6CXR3_KLULA.
- H+ [extracellular] + potassium [extracellular] -> H+ [cytoplasm] + potassium [cytoplasm]. potassium transport, encoded by Q6CWT1_KLULA or Q6CN48_KLULA.
- H+ [cytoplasm] + potassium [cytoplasm] -> H+ [extracellular] + potassium [extracellular]. potassium transport (reversible), encoded by Q6CWT1_KLULA or Q6CN48_KLULA.
- potassium [cytoplasm] + sodium [cytoplasm] + chloride [cytoplasm] -> sodium [vacuole] + potassium [vacuole] + chloride [vacuole]. Vacuolar cation-chloride cotransporter 1 (Vacuolar homolog of CCC family protein 1) (reversible) (EC 3.6.3.7), encoded by Q6CKH9_KLULA. NOTES: added after new annotation (PR #142)
- sodium [vacuole] + potassium [vacuole] + chloride [vacuole] -> potassium [cytoplasm] + sodium [cytoplasm] + chloride [cytoplasm]. Vacuolar cation-chloride cotransporter 1 (Vacuolar homolog of CCC family protein 1) (EC 3.6.3.7), encoded by Q6CKH9_KLULA. NOTES: added after new annotation (PR #142)
- chloride [cytoplasm] -> chloride [Golgi]. Anion/proton exchange transporter GEF1 (CLC protein GEF1) (ClC-A) (ClC-Y1) (Voltage-gated chloride channel) [Cleaved into: GEF1 N-terminal; GEF1 C-terminal] (reversible), encoded by Q6CM70_KLULA. NOTES: added after new annotation (PR #142)
- chloride [Golgi] -> chloride [cytoplasm]. Anion/proton exchange transporter GEF1 (CLC protein GEF1) (ClC-A) (ClC-Y1) (Voltage-gated chloride channel) [Cleaved into: GEF1 N-terminal; GEF1 C-terminal], encoded by Q6CM70_KLULA. NOTES: added after new annotation (PR #142)
- chloride [cytoplasm] -> chloride [extracellular]. chloride transport (reversible), encoded by Q6CUU8_KLULA. NOTES:added for BiomassUpdate (PR #174)
- chloride [extracellular] -> chloride [cytoplasm]. chloride transport, encoded by Q6CUU8_KLULA. NOTES:added for BiomassUpdate (PR #174)
- spermidine [cytoplasm] -> spermidine [extracellular]. spermidine excretion, encoded by Q6CXP2_KLULA. Closed in the default model.
- H+ [cytoplasm] + spermidine [extracellular] -> H+ [extracellular] + spermidine [cytoplasm]. spermidine transport, encoded by Q6CSV9_KLULA or KLLA0_C01606g or Q6CW55_KLULA or Q6CJJ7_KLULA or Q6CX68_KLULA or KLLA0_A06886g or Q6CT30_KLULA or Q6CX27_KLULA or KLLA0_F01012g.
- H+ [vacuole] + spermidine [cytoplasm] -> H+ [cytoplasm] + spermidine [vacuole]. spermidine transport, encoded by Q6CJJ7_KLULA.
- H+ [cytoplasm] + spermidine [vacuole] -> H+ [vacuole] + spermidine [cytoplasm]. spermidine transport (reversible), encoded by Q6CJJ7_KLULA.
- H+ [extracellular] + spermidine [cytoplasm] -> H+ [cytoplasm] + spermidine [extracellular]. spermidine transport (reversible), encoded by Q6CSV9_KLULA or KLLA0_C01606g or Q6CW55_KLULA or Q6CJJ7_KLULA or Q6CX68_KLULA or KLLA0_A06886g or Q6CT30_KLULA or Q6CX27_KLULA or KLLA0_F01012g.
- H+ [cytoplasm] + spermine [extracellular] -> H+ [extracellular] + spermine [cytoplasm]. spermine transport, encoded by KLLA0_E03829g or Q6CJJ7_KLULA.
- H+ [vacuole] + spermine [cytoplasm] -> H+ [cytoplasm] + spermine [vacuole]. spermine transport, encoded by KLLA0_E03829g or Q6CJJ7_KLULA.
- H+ [cytoplasm] + spermine [vacuole] -> H+ [vacuole] + spermine [cytoplasm]. spermine transport (reversible), encoded by KLLA0_E03829g or Q6CJJ7_KLULA.
- H+ [extracellular] + spermine [cytoplasm] -> H+ [cytoplasm] + spermine [extracellular]. spermine transport (reversible), encoded by KLLA0_E03829g or Q6CJJ7_KLULA.
- taurine [cytoplasm] -> taurine [extracellular]. taurine transport, no gene assigned.
- taurine [extracellular] -> taurine [cytoplasm]. taurine transport (reversible), no gene assigned.
- H+ [cytoplasm] + trehalose [cytoplasm] -> H+ [extracellular] + trehalose [extracellular]. trehalose transporter, encoded by Q6CWZ8_KLULA or Q6CWZ8_KLULA or Q6CWZ8_KLULA.
- H+ [extracellular] + trehalose [extracellular] -> H+ [cytoplasm] + trehalose [cytoplasm]. trehalose transporter (reversible), encoded by Q6CWZ8_KLULA or Q6CWZ8_KLULA or Q6CWZ8_KLULA.
- trehalose [cytoplasm] -> trehalose [vacuole]. trehalose vacuolar transport, no gene assigned.
- trehalose [vacuole] -> trehalose [cytoplasm]. trehalose vacuolar transport (reversible), no gene assigned.
- mannosylinositol phosphorylceramide A (C24) [Golgi] + 1-phosphatidyl-1D-myo-inositol (1-16:0, 2-16:1) [Golgi membrane] -> inositol phosphomannosylinositol phosphoceramide A (C24) [Golgi] + diglyceride (1-16:0, 2-16:1) [Golgi membrane]. inositolphosphotransferase (PI (1-16:0, 2-16:1) MIPC-A (C24)) (EC 2.-.-.-), encoded by Q6CNT0_KLULA.
- mannosylinositol phosphorylceramide A (C24) [Golgi] + 1-phosphatidyl-1D-myo-inositol (1-16:1, 2-16:1) [Golgi membrane] -> inositol phosphomannosylinositol phosphoceramide A (C24) [Golgi] + diglyceride (1-16:1, 2-16:1) [Golgi membrane]. inositolphosphotransferase (PI (1-16:1, 2-16:1) MIPC-A (C24)) (EC 2.-.-.-), encoded by Q6CNT0_KLULA.
- mannosylinositol phosphorylceramide A (C24) [Golgi] + 1-phosphatidyl-1D-myo-inositol (1-18:1, 2-16:1) [Golgi membrane] -> inositol phosphomannosylinositol phosphoceramide A (C24) [Golgi] + diglyceride (1-18:1, 2-16:1) [Golgi membrane]. inositolphosphotransferase (PI (1-18:1, 2-16:1) MIPC-A (C24)) (EC 2.-.-.-), encoded by Q6CNT0_KLULA.
- mannosylinositol phosphorylceramide A (C24) [Golgi] + 1-phosphatidyl-1D-myo-inositol (1-16:0, 2-18:1) [Golgi membrane] -> inositol phosphomannosylinositol phosphoceramide A (C24) [Golgi] + diglyceride (1-16:0, 2-18:1) [Golgi membrane]. inositolphosphotransferase (PI (1-16:0, 2-18:1) MIPC-A (C24)) (EC 2.-.-.-), encoded by Q6CNT0_KLULA.
- mannosylinositol phosphorylceramide A (C24) [Golgi] + 1-phosphatidyl-1D-myo-inositol (1-16:1, 2-18:1) [Golgi membrane] -> inositol phosphomannosylinositol phosphoceramide A (C24) [Golgi] + diglyceride (1-16:1, 2-18:1) [Golgi membrane]. inositolphosphotransferase (PI (1-16:1, 2-18:1) MIPC-A (C24)) (EC 2.-.-.-), encoded by Q6CNT0_KLULA.
- mannosylinositol phosphorylceramide A (C24) [Golgi] + 1-phosphatidyl-1D-myo-inositol (1-18:1, 2-18:1) [Golgi membrane] -> inositol phosphomannosylinositol phosphoceramide A (C24) [Golgi] + diglyceride (1-18:1, 2-18:1) [Golgi membrane]. inositolphosphotransferase (PI (1-18:1, 2-18:1) MIPC-A (C24)) (EC 2.-.-.-), encoded by Q6CNT0_KLULA.
- mannosylinositol phosphorylceramide A (C26) [Golgi] + 1-phosphatidyl-1D-myo-inositol (1-16:0, 2-16:1) [Golgi membrane] -> inositol phosphomannosylinositol phosphoceramide A (C26) [Golgi] + diglyceride (1-16:0, 2-16:1) [Golgi membrane]. inositolphosphotransferase (PI (1-16:0, 2-16:1) MIPC-A (C26)) (EC 2.-.-.-), encoded by Q6CNT0_KLULA.
- mannosylinositol phosphorylceramide A (C26) [Golgi] + 1-phosphatidyl-1D-myo-inositol (1-16:1, 2-16:1) [Golgi membrane] -> inositol phosphomannosylinositol phosphoceramide A (C26) [Golgi] + diglyceride (1-16:1, 2-16:1) [Golgi membrane]. inositolphosphotransferase (PI (1-16:1, 2-16:1) MIPC-A (C26)) (EC 2.-.-.-), encoded by Q6CNT0_KLULA.
- mannosylinositol phosphorylceramide A (C26) [Golgi] + 1-phosphatidyl-1D-myo-inositol (1-18:1, 2-16:1) [Golgi membrane] -> inositol phosphomannosylinositol phosphoceramide A (C26) [Golgi] + diglyceride (1-18:1, 2-16:1) [Golgi membrane]. inositolphosphotransferase (PI (1-18:1, 2-16:1) MIPC-A (C26)) (EC 2.-.-.-), encoded by Q6CNT0_KLULA.
- mannosylinositol phosphorylceramide A (C26) [Golgi] + 1-phosphatidyl-1D-myo-inositol (1-16:0, 2-18:1) [Golgi membrane] -> inositol phosphomannosylinositol phosphoceramide A (C26) [Golgi] + diglyceride (1-16:0, 2-18:1) [Golgi membrane]. inositolphosphotransferase (PI (1-16:0, 2-18:1) MIPC-A (C26)) (EC 2.-.-.-), encoded by Q6CNT0_KLULA.
- mannosylinositol phosphorylceramide A (C26) [Golgi] + 1-phosphatidyl-1D-myo-inositol (1-16:1, 2-18:1) [Golgi membrane] -> inositol phosphomannosylinositol phosphoceramide A (C26) [Golgi] + diglyceride (1-16:1, 2-18:1) [Golgi membrane]. inositolphosphotransferase (PI (1-16:1, 2-18:1) MIPC-A (C26)) (EC 2.-.-.-), encoded by Q6CNT0_KLULA.
- mannosylinositol phosphorylceramide A (C26) [Golgi] + 1-phosphatidyl-1D-myo-inositol (1-18:1, 2-18:1) [Golgi membrane] -> inositol phosphomannosylinositol phosphoceramide A (C26) [Golgi] + diglyceride (1-18:1, 2-18:1) [Golgi membrane]. inositolphosphotransferase (PI (1-18:1, 2-18:1) MIPC-A (C26)) (EC 2.-.-.-), encoded by Q6CNT0_KLULA.
- mannosylinositol phosphorylceramide B' (C24) [Golgi] + 1-phosphatidyl-1D-myo-inositol (1-16:0, 2-16:1) [Golgi membrane] -> inositol phosphomannosylinositol phosphoceramide B' (C24) [Golgi] + diglyceride (1-16:0, 2-16:1) [Golgi membrane]. inositolphosphotransferase (PI (1-16:0, 2-16:1) MIPC-B' (C24)) (EC 2.-.-.-), encoded by Q6CNT0_KLULA.
- mannosylinositol phosphorylceramide B' (C24) [Golgi] + 1-phosphatidyl-1D-myo-inositol (1-16:1, 2-16:1) [Golgi membrane] -> inositol phosphomannosylinositol phosphoceramide B' (C24) [Golgi] + diglyceride (1-16:1, 2-16:1) [Golgi membrane]. inositolphosphotransferase (PI (1-16:1, 2-16:1) MIPC-B' (C24)) (EC 2.-.-.-), encoded by Q6CNT0_KLULA.
- mannosylinositol phosphorylceramide B' (C24) [Golgi] + 1-phosphatidyl-1D-myo-inositol (1-18:1, 2-16:1) [Golgi membrane] -> inositol phosphomannosylinositol phosphoceramide B' (C24) [Golgi] + diglyceride (1-18:1, 2-16:1) [Golgi membrane]. inositolphosphotransferase (PI (1-18:1, 2-16:1) MIPC-B' (C24)) (EC 2.-.-.-), encoded by Q6CNT0_KLULA.
- mannosylinositol phosphorylceramide B' (C24) [Golgi] + 1-phosphatidyl-1D-myo-inositol (1-16:0, 2-18:1) [Golgi membrane] -> inositol phosphomannosylinositol phosphoceramide B' (C24) [Golgi] + diglyceride (1-16:0, 2-18:1) [Golgi membrane]. inositolphosphotransferase (PI (1-16:0, 2-18:1) MIPC-B' (C24)) (EC 2.-.-.-), encoded by Q6CNT0_KLULA.
- mannosylinositol phosphorylceramide B' (C24) [Golgi] + 1-phosphatidyl-1D-myo-inositol (1-16:1, 2-18:1) [Golgi membrane] -> inositol phosphomannosylinositol phosphoceramide B' (C24) [Golgi] + diglyceride (1-16:1, 2-18:1) [Golgi membrane]. inositolphosphotransferase (PI (1-16:1, 2-18:1) MIPC-B' (C24)) (EC 2.-.-.-), encoded by Q6CNT0_KLULA.
- mannosylinositol phosphorylceramide B' (C24) [Golgi] + 1-phosphatidyl-1D-myo-inositol (1-18:1, 2-18:1) [Golgi membrane] -> inositol phosphomannosylinositol phosphoceramide B' (C24) [Golgi] + diglyceride (1-18:1, 2-18:1) [Golgi membrane]. inositolphosphotransferase (PI (1-18:1, 2-18:1) MIPC-B' (C24)) (EC 2.-.-.-), encoded by Q6CNT0_KLULA.
- mannosylinositol phosphorylceramide B' (C26) [Golgi] + 1-phosphatidyl-1D-myo-inositol (1-16:0, 2-16:1) [Golgi membrane] -> inositol phosphomannosylinositol phosphoceramide B' (C26) [Golgi] + diglyceride (1-16:0, 2-16:1) [Golgi membrane]. inositolphosphotransferase (PI (1-16:0, 2-16:1) MIPC-B' (C26)) (EC 2.-.-.-), encoded by Q6CNT0_KLULA.
- mannosylinositol phosphorylceramide B' (C26) [Golgi] + 1-phosphatidyl-1D-myo-inositol (1-16:1, 2-16:1) [Golgi membrane] -> inositol phosphomannosylinositol phosphoceramide B' (C26) [Golgi] + diglyceride (1-16:1, 2-16:1) [Golgi membrane]. inositolphosphotransferase (PI (1-16:1, 2-16:1) MIPC-B' (C26)) (EC 2.-.-.-), encoded by Q6CNT0_KLULA.
- mannosylinositol phosphorylceramide B' (C26) [Golgi] + 1-phosphatidyl-1D-myo-inositol (1-18:1, 2-16:1) [Golgi membrane] -> inositol phosphomannosylinositol phosphoceramide B' (C26) [Golgi] + diglyceride (1-18:1, 2-16:1) [Golgi membrane]. inositolphosphotransferase (PI (1-18:1, 2-16:1) MIPC-B' (C26)) (EC 2.-.-.-), encoded by Q6CNT0_KLULA.
- mannosylinositol phosphorylceramide B' (C26) [Golgi] + 1-phosphatidyl-1D-myo-inositol (1-16:0, 2-18:1) [Golgi membrane] -> inositol phosphomannosylinositol phosphoceramide B' (C26) [Golgi] + diglyceride (1-16:0, 2-18:1) [Golgi membrane]. inositolphosphotransferase (PI (1-16:0, 2-18:1) MIPC-B' (C26)) (EC 2.-.-.-), encoded by Q6CNT0_KLULA.
- mannosylinositol phosphorylceramide B' (C26) [Golgi] + 1-phosphatidyl-1D-myo-inositol (1-16:1, 2-18:1) [Golgi membrane] -> inositol phosphomannosylinositol phosphoceramide B' (C26) [Golgi] + diglyceride (1-16:1, 2-18:1) [Golgi membrane]. inositolphosphotransferase (PI (1-16:1, 2-18:1) MIPC-B' (C26)) (EC 2.-.-.-), encoded by Q6CNT0_KLULA.
- mannosylinositol phosphorylceramide B' (C26) [Golgi] + 1-phosphatidyl-1D-myo-inositol (1-18:1, 2-18:1) [Golgi membrane] -> inositol phosphomannosylinositol phosphoceramide B' (C26) [Golgi] + diglyceride (1-18:1, 2-18:1) [Golgi membrane]. inositolphosphotransferase (PI (1-18:1, 2-18:1) MIPC-B' (C26)) (EC 2.-.-.-), encoded by Q6CNT0_KLULA.
- mannosylinositol phosphorylceramide B (C24) [Golgi] + 1-phosphatidyl-1D-myo-inositol (1-16:0, 2-16:1) [Golgi membrane] -> inositol phosphomannosylinositol phosphoceramide B (C24) [Golgi] + diglyceride (1-16:0, 2-16:1) [Golgi membrane]. inositolphosphotransferase (PI (1-16:0, 2-16:1) MIPC-B (C24)) (EC 2.-.-.-), encoded by Q6CNT0_KLULA.
- mannosylinositol phosphorylceramide B (C24) [Golgi] + 1-phosphatidyl-1D-myo-inositol (1-16:1, 2-16:1) [Golgi membrane] -> inositol phosphomannosylinositol phosphoceramide B (C24) [Golgi] + diglyceride (1-16:1, 2-16:1) [Golgi membrane]. inositolphosphotransferase (PI (1-16:1, 2-16:1) MIPC-B (C24)) (EC 2.-.-.-), encoded by Q6CNT0_KLULA.
- mannosylinositol phosphorylceramide B (C24) [Golgi] + 1-phosphatidyl-1D-myo-inositol (1-18:1, 2-16:1) [Golgi membrane] -> inositol phosphomannosylinositol phosphoceramide B (C24) [Golgi] + diglyceride (1-18:1, 2-16:1) [Golgi membrane]. inositolphosphotransferase (PI (1-18:1, 2-16:1) MIPC-B (C24)) (EC 2.-.-.-), encoded by Q6CNT0_KLULA.
- mannosylinositol phosphorylceramide B (C24) [Golgi] + 1-phosphatidyl-1D-myo-inositol (1-16:0, 2-18:1) [Golgi membrane] -> inositol phosphomannosylinositol phosphoceramide B (C24) [Golgi] + diglyceride (1-16:0, 2-18:1) [Golgi membrane]. inositolphosphotransferase (PI (1-16:0, 2-18:1) MIPC-B (C24)) (EC 2.-.-.-), encoded by Q6CNT0_KLULA.
- mannosylinositol phosphorylceramide B (C24) [Golgi] + 1-phosphatidyl-1D-myo-inositol (1-16:1, 2-18:1) [Golgi membrane] -> inositol phosphomannosylinositol phosphoceramide B (C24) [Golgi] + diglyceride (1-16:1, 2-18:1) [Golgi membrane]. inositolphosphotransferase (PI (1-16:1, 2-18:1) MIPC-B (C24)) (EC 2.-.-.-), encoded by Q6CNT0_KLULA.
- mannosylinositol phosphorylceramide B (C24) [Golgi] + 1-phosphatidyl-1D-myo-inositol (1-18:1, 2-18:1) [Golgi membrane] -> inositol phosphomannosylinositol phosphoceramide B (C24) [Golgi] + diglyceride (1-18:1, 2-18:1) [Golgi membrane]. inositolphosphotransferase (PI (1-18:1, 2-18:1) MIPC-B (C24)) (EC 2.-.-.-), encoded by Q6CNT0_KLULA.
- mannosylinositol phosphorylceramide B (C26) [Golgi] + 1-phosphatidyl-1D-myo-inositol (1-16:0, 2-16:1) [Golgi membrane] -> inositol phosphomannosylinositol phosphoceramide B (C26) [Golgi] + diglyceride (1-16:0, 2-16:1) [Golgi membrane]. inositolphosphotransferase (PI (1-16:0, 2-16:1) MIPC-B (C26)) (EC 2.-.-.-), encoded by Q6CNT0_KLULA.
- mannosylinositol phosphorylceramide B (C26) [Golgi] + 1-phosphatidyl-1D-myo-inositol (1-16:1, 2-16:1) [Golgi membrane] -> inositol phosphomannosylinositol phosphoceramide B (C26) [Golgi] + diglyceride (1-16:1, 2-16:1) [Golgi membrane]. inositolphosphotransferase (PI (1-16:1, 2-16:1) MIPC-B (C26)) (EC 2.-.-.-), encoded by Q6CNT0_KLULA.